Organism: Candidatus Pantoea floridensis. Proteins placed by automatic annotation (unreviewed entries).

Sub-pathway: AMP from ADP
Step 1 of 1: adenylate kinase (EC 2.7.4.3). Genes: adk (SAMN06273570_0775, A0A286BQJ6)
  AMP + ATP = 2 ADP [RHEA:12973]

Sub-pathway: AMP from adenine
Step 1 of 1: adenine phosphoribosyltransferase (EC 2.4.2.7). Genes: apt (SAMN06273570_0782, A0A286BQJ4)
  AMP + diphosphate = 5-phospho-alpha-D-ribose 1-diphosphate + adenine [RHEA:16609]

Pathway: AMP biosynthesis via salvage pathway (purine metabolism) in Candidatus Pantoea floridensis.
